Pathway: DNA replication - Fulvivirga maritima
KEGG pathway fmm03030
Organism: Fulvivirga maritima (Prokaryotes > Bacteria > Bacteroidota > Fulvivirga)
Derived from the reference map by orthology, which does not show that the pathway is active here.
Class: Genetic Information Processing > Replication and repair

[Genes]
- LVD15_08575: GIY-YIG nuclease family protein [K02342; EC 2.7.7.7]
- LVD15_18720: 3'-5' exonuclease [K02342; EC 2.7.7.7]
- dnaE (LVD15_25135): DNA polymerase III subunit alpha [K02337; EC 2.7.7.7]
- dnaX (LVD15_11660): DNA polymerase III subunit gamma/tau [K02343; EC 2.7.7.7]
- LVD15_10970: DNA polymerase III subunit delta [K02341; EC 2.7.7.7]
- holA (LVD15_18295): DNA polymerase III subunit delta [K02340; EC 2.7.7.7]
- dnaN (LVD15_02005): DNA polymerase III subunit beta [K02338; EC 2.7.7.7]
- dnaB (LVD15_18730): replicative DNA helicase [K02314; EC 5.6.2.3]
- dnaG (LVD15_14970): DNA primase [K02316; EC 2.7.7.101]
- ssb (LVD15_08435): single-stranded DNA-binding protein [K03111]
- ssb (LVD15_14340): single-stranded DNA-binding protein [K03111]
- rnhA (LVD15_13220): ribonuclease HI [K03469; EC 3.1.26.4]
- LVD15_12910: ribonuclease HII [K03470; EC 3.1.26.4]
- polA (LVD15_06580): DNA polymerase I [K02335; EC 2.7.7.7]
- ligA (LVD15_20225): NAD-dependent DNA ligase LigA [K01972; EC 6.5.1.2]
